A KEGG organism pathway
Organism: Qipengyuania citrea (Prokaryotes > Bacteria > Alphaproteobacteria > Qipengyuania)
Projected from a reference pathway through KEGG orthologs, so not all of it need apply to this organism.

Reactions:
- Daidzin => Daidzein. Daidzin + H2O <=> Daidzein + beta-D-Glucose (R13051, EC 3.2.1.21). Catalysed by beta-glucosidase: NCF85_01015, NCF85_01670, bglX (NCF85_10225), NCF85_10560.
- Genistin => Genistein. Genistin + H2O <=> Genistein + beta-D-Glucose (R13052, EC 3.2.1.21). Catalysed by beta-glucosidase: NCF85_01015, NCF85_01670, bglX, NCF85_10560.
- Isoquercitrin => Quercetin. Isoquercitrin + H2O <=> Quercetin + beta-D-Glucose (R13065, EC 3.2.1.21). Catalysed by beta-glucosidase: NCF85_01015, NCF85_01670, bglX, NCF85_10560.
- Naringenin 7-O-beta-D-glucoside => Naringenin. Naringenin 7-O-beta-D-glucoside + H2O <=> Naringenin + beta-D-Glucose (R13081, EC 3.2.1.21). Catalysed by beta-glucosidase: NCF85_01015, NCF85_01670, bglX, NCF85_10560.

The pathway described above: Degradation of flavonoids - Qipengyuania citrea
KEGG pathway qci00946
Class: Metabolism > Biosynthesis of other secondary metabolites

Flavonoids are polyphenolic compounds with the C6-C3-C6 skeleton structure. Natural flavonoids, including their O-glycoside and C-glycoside forms, are synthesized as plant secondary metabolites and thus ubiquitously found in foods of plant origin. Because of the potential health benefits of dietary flavonoids, there has been much interest in characterizing the involvement of gut microbiome and identifying key metabolites and their interactions. For example, equol metabolized from soy products is known to have estrogenic activity.
